EMBL GEMs Mesoplasma photuris ATCC 49581: genome-scale metabolic model of Mesoplasma photuris ATCC 49581
Built automatically with CarveMe from the RefSeq genome (Machado et al. 2018, PMID 30192979).

The model has 570 reactions, 473 metabolites and 131 genes. Metabolites by compartment: cytosol 335, extracellular space 92, periplasm 46.
The model file names no subsystems; reactions are grouped by the subsystem or pathway that their identifiers have in BiGG, VMH, KEGG or MetaCyc, so a group may be only a fragment of its pathway.

Subsystems (reactions, genes):
- Exchange and demand reactions: 93, 0
- Transport: 61, 22
- Nucleotide Salvage Pathway: 49, 18
- Glycerophospholipid metabolism: 41, 7
- Transport, Inner Membrane: 35, 5
- Cofactor and Prosthetic Group Biosynthesis: 35, 17
- Alternate Carbon Metabolism: 34, 20
- Transport, extracellular: 26, 4
- Cell Envelope Biosynthesis: 14, 0
- Glycolysis / Gluconeogenesis: 14, 16
- Membrane Lipid Metabolism: 13, 0
- Purine and Pyrimidine Biosynthesis: 12, 6
- Transport, Outer Membrane Porin: 9, 0
- Membrane Metabolism: 9, 0
- Pentose phosphate pathway: 7, 6
- Methionine Metabolism: 6, 4
- Threonine and Lysine Metabolism: 6, 1
- Folate Metabolism: 6, 2
- Carbohydrates and related molecules: 5, 3
- Reactions with no subsystem: 5, 1
- Fatty acid synthesis: 5, 0
- Inorganic Ion Transport and Metabolism: 5, 2
- Pyruvate metabolism: 4, 3
- Cysteine Metabolism: 4, 2
- Aromatic Compound degradation: 4, 1
- Oxidative Phosphorylation: 4, 3
- Amino Acid Metabolism: 4, 0
- Transport, Outer Membrane: 3, 0
- Nucleotide Metabolism: 3, 2
- Sulfur metabolism: 3, 0
- Butanoate metabolism: 3, 1
- Pyrimidine metabolism: 3, 2
- Fatty Acid Metabolism: 3, 0
- Sterol Biosynthesis: 3, 0
- Arginine and proline metabolism: 3, 2
- Amino acids and related molecules: 3, 0
- Galactose metabolism: 2, 1
- Nucleotides and nucleic acids: 2, 1
- Nucleotides: 2, 1
- ATP-driven transport: 2, 0
- Biomass and maintenance functions: 2, 3
- Gluconeogenesis: 2, 1
- Anaplerotic Reactions: 2, 1
- IMP Biosynthesis: 1, 0
- Alanine and Aspartate Metabolism: 1, 0
- Nitrogen metabolism: 1, 1
- Purine metabolism: 1, 1
- Tetrahydrobiopterin: 1, 0
- Energy Metabolism: 1, 0
- Fructose and mannose metabolism: 1, 2
- Citric Acid Cycle: 1, 0
- Glycine and Serine Metabolism: 1, 1
- Starch and sucrose metabolism: 1, 1
- NAD Metabolism: 1, 1
- Nicotinate and nicotinamide metabolism: 1, 1
- Photorespiration/Glyoxylate Degredation: 1, 0
- TCA cycle: 1, 1
- Homogentisate Pathway: 1, 0
- Propanoate metabolism: 1, 0
- Vitamins and Cofactor Biosynthesis: 1, 0
- Histidine metabolism: 1, 1
- Oxidoreduction of electron transfer metabolites: 1, 0

Biomass reaction Biomass reaction: 0.000215957 10-Formyltetrahydrofolate + 0.497466 L-Alanine + 0.000215957 S-Adenosyl-L-methionine + 0.286451 L-Arginine + 0.233442 L-Asparagine + 0.233442 L-Aspartate + 52.4155 ATP + 0.00504062 Calcium + 0.00504062 Chloride + 0.000557809 Coenzyme A + 9.68419e-05 Co2+ + 0.129292 CTP + 0.000686609 Cu2+ + 0.0886878 L-Cysteine + 0.0253397 DATP + 0.0261638 DCTP + 0.0261638 DGTP + 0.0253397 DTTP + 0.000215957 Flavin adenine dinucleotide oxidized + 0.00650293 Fe2+ + 0.00756142 Fe3+ + 0.254849 L-Glutamine + 0.254849 L-Glutamate + 0.59329 Glycine + 0.208303 GTP + 47.0666 H2O + 0.0917461 L-Histidine + 0.281354 L-Isoleucine + 0.189029 Potassium + 0.436303 L-Leucine + 0.332324 L-Lysine + 0.148832 L-Methionine + 0.00840103 Magnesium + 0.000215957 5,10-Methylenetetrahydrofolate + 0.000669178 Mn2+ + 9.68419e-05 Menaquinol 8 + 0.00177318 Nicotinamide adenine dinucleotide + 0.000432883 Nicotinamide adenine dinucleotide phosphate + 0.179414 L-Phenylalanine + 0.214074 L-Proline + 0.000215957 Pyridoxal 5'-phosphate + 0.000215957 Riboflavin + 0.208977 L-Serine + 0.004201 Sulfate + 0.000215957 5,6,7,8-Tetrahydrofolate + 0.000215957 Thiamine diphosphate + 0.245675 L-Threonine + 0.0550478 L-Tryptophan + 0.133541 L-Tyrosine + 0.0968419 Undecaprenyl-diphospho-N-acetylmuramoyl-(N-acetylglucosamine)-L-ala-D-glu-meso-2,6-diaminopimeloyl-D-ala-D-ala + 0.139553 UTP + 0.409798 L-Valine + 0.000330231 Zinc => 52.2462 ADP + 52.2462 H+ + 52.242 Phosphate + 0.749462 Diphosphate